Pentose and glucuronate interconversions in Micromonospora rosaria DSM 803
Subsystem of EMBL GEMs Micromonospora rosaria DSM 803, a genome-scale metabolic model of Micromonospora rosaria DSM 803. It holds 3 reactions and 2 genes.
The model file names no subsystems; reactions are grouped by the subsystem or pathway that their identifiers have in BiGG, VMH, KEGG or MetaCyc, so a group may be only a fragment of its pathway.

reaction | equation | compartment | EC | gene rule | PMID
Ribitol transport in via proton symporter | H+ [extracellular space] + Ribitol [extracellular space] -> H+ [cytosol] + Ribitol [cytosol] | several | - | - | -
Ribitol dehydrogenase | NAD+ + Ribitol <-> H+ + NADH + D-Ribulose | cytosol | 1.1.1.56 | WP_067364687.1 | -
RBK Dr | ATP + D-Ribulose -> ADP + H+ + D-Ribulose 5-phosphate | cytosol | 2.7.1.16, 2.7.1.47 | WP_067372092.1 | -

Genes: WP_067372092.1, WP_067364687.1